Glycerolipid metabolism in Streptomyces katrae S3
Subsystem of EMBL GEMs Streptomyces katrae S3, a genome-scale metabolic model of Streptomyces katrae S3. It holds 3 reactions and 6 genes.
The model file names no subsystems; reactions are grouped by the subsystem or pathway that their identifiers have in BiGG, VMH, KEGG or MetaCyc, so a group may be only a fragment of its pathway.

1. Alcohol dehydrogenase  glycerol  NADP (ALCD19y), EC 1.1.1.72
   D-Glyceraldehyde + H+ + NADPH → Glycerol + NADP+  (cytosol)
   Genes: WP_079431029.1 or WP_079431161.1

2. Dihydroxyacetone kinase (DHAK), EC 2.7.1.29
   ATP + Dihydroxyacetone → ADP + Dihydroxyacetone phosphate + H+  (cytosol)
   Genes: WP_045946176.1

3. D-Glyceraldehyde dehydrogenase (GLYALDDr), EC 1.2.1.3
   D-Glyceraldehyde + H2O + NAD+ → (R)-Glycerate + 2 H+ + NADH  (cytosol)
   Genes: WP_079424489.1 or WP_079428100.1 or WP_079429443.1

Genes: WP_079431029.1, WP_079431161.1, WP_045946176.1, WP_079424489.1, WP_079428100.1, WP_079429443.1